Pathway: Toluene degradation - Mycobacterium mantenii
KEGG pathway mman00623
Organism: Mycobacterium mantenii (Prokaryotes > Bacteria > Actinomycetota > Mycobacterium)
Derived from the reference map by orthology, which does not show that the pathway is active here.
Class: Metabolism > Xenobiotics biodegradation and metabolism

Reactions:
E-Phenylitaconyl-CoA => (2S)-[(R)-Hydroxy(phenyl)methyl]succinyl-CoA. E-Phenylitaconyl-CoA + H2O <=> (2S)-[(R)-Hydroxy(phenyl)methyl]succinyl-CoA (R05599, EC 4.2.1.180). Catalysed by (E)-benzylidenesuccinyl-CoA hydratase: paaG_2 (MMAN_42740).
3-Chloro-2-methyldienelactone => 3-Chloro-2-methylmaleylacetate. 3-Chloro-2-methyldienelactone + H2O <=> 3-Chloro-2-methylmaleylacetate (R09220, EC 3.1.1.45). Catalysed by carboxymethylenebutenolidase: MMAN_03200, MMAN_15300, MMAN_54140.
2-Chloro-5-methyl-cis-dienelactone => 2-Chloro-5-methylmaleylacetate. 2-Chloro-5-methyl-cis-dienelactone + H2O <=> 2-Chloro-5-methylmaleylacetate (R09222, EC 3.1.1.45). Catalysed by carboxymethylenebutenolidase: MMAN_03200, MMAN_15300, MMAN_54140.
